A KEGG organism pathway
Organism: Burkholderia sola (Prokaryotes > Bacteria > Betaproteobacteria > Burkholderia)
Derived from the reference map by orthology, which does not show that the pathway is active here.
Only part of this genome's gene assignments is listed here.

[Reactions]
- Formamide => Ammonia. Formamide + H2O <=> Formate + Ammonia (R00524, EC 3.5.1.49). Catalysed by formamidase: fmdA (ACVQKU_24605).

This pathway is Cyanoamino acid metabolism - Burkholderia sola.
KEGG pathway bsoa00460
Class: Metabolism > Metabolism of other amino acids
